# Purine metabolism - Rhodoferax aquaticus
KEGG pathway rhg00230
Organism: Rhodoferax aquaticus (Prokaryotes > Bacteria > Betaproteobacteria > Rhodoferax)
Derived from the reference map by orthology, which does not show that the pathway is active here.
Class: Metabolism > Nucleotide metabolism

De novo purine biosynthesis, PRPP + glutamine => IMP (module M00048, complete in this genome):
Step 1: 5-Phospho-alpha-D-ribose 1-diphosphate + L-Glutamine => 5-Phosphoribosylamine. 5-Phosphoribosylamine + Diphosphate + L-Glutamate <=> L-Glutamine + 5-Phospho-alpha-D-ribose 1-diphosphate + H2O (R01072, EC 2.4.2.14). Catalysed by amidophosphoribosyltransferase: EXZ61_06665.
Step 2: 5-Phosphoribosylamine => 5'-Phosphoribosylglycinamide. ATP + 5-Phosphoribosylamine + Glycine <=> ADP + Orthophosphate + 5'-Phosphoribosylglycinamide (R04144, EC 6.3.4.13). Catalysed by phosphoribosylamine---glycine ligase: purD (EXZ61_08955).
Step 3: 5'-Phosphoribosylglycinamide => 5'-Phosphoribosyl-N-formylglycinamide. 10-Formyltetrahydrofolate + 5'-Phosphoribosylglycinamide <=> Tetrahydrofolate + 5'-Phosphoribosyl-N-formylglycinamide (R04325, EC 2.1.2.2). Catalysed by phosphoribosylglycinamide formyltransferase 1: EXZ61_16025.
Step 4: 5'-Phosphoribosyl-N-formylglycinamide => 2-(Formamido)-N1-(5'-phosphoribosyl)acetamidine. ATP + 5'-Phosphoribosyl-N-formylglycinamide + L-Glutamine + H2O <=> ADP + Orthophosphate + 2-(Formamido)-N1-(5'-phosphoribosyl)acetamidine + L-Glutamate (R04463, EC 6.3.5.3). Catalysed by phosphoribosylformylglycinamidine synthase: EXZ61_11255.
Step 5: 2-(Formamido)-N1-(5'-phosphoribosyl)acetamidine => Aminoimidazole ribotide. ATP + 2-(Formamido)-N1-(5'-phosphoribosyl)acetamidine <=> ADP + Orthophosphate + Aminoimidazole ribotide (R04208, EC 6.3.3.1). Catalysed by phosphoribosylformylglycinamidine cyclo-ligase: EXZ61_07245.
Step 6: Aminoimidazole ribotide => 5-Carboxyamino-1-(5-phospho-D-ribosyl)imidazole. ATP + Aminoimidazole ribotide + HCO3- <=> ADP + Orthophosphate + 5-Carboxyamino-1-(5-phospho-D-ribosyl)imidazole (R07404, EC 6.3.4.18). Catalysed by 5-(carboxyamino)imidazole ribonucleotide synthase: EXZ61_01150.
Step 7: 5-Carboxyamino-1-(5-phospho-D-ribosyl)imidazole <=> 1-(5-Phospho-D-ribosyl)-5-amino-4-imidazolecarboxylate (R07405, EC 5.4.99.18). Catalysed by 5-(carboxyamino)imidazole ribonucleotide mutase: purE (EXZ61_01145).
Step 8: 1-(5-Phospho-D-ribosyl)-5-amino-4-imidazolecarboxylate <=> 1-(5'-Phosphoribosyl)-5-amino-4-(N-succinocarboxamide)-imidazole. ATP + 1-(5-Phospho-D-ribosyl)-5-amino-4-imidazolecarboxylate + L-Aspartate <=> ADP + Orthophosphate + 1-(5'-Phosphoribosyl)-5-amino-4-(N-succinocarboxamide)-imidazole (R04591, EC 6.3.2.6). Catalysed by phosphoribosylaminoimidazole-succinocarboxamide synthase: EXZ61_02020.
Step 9: 1-(5'-Phosphoribosyl)-5-amino-4-(N-succinocarboxamide)-imidazole <=> 1-(5'-Phosphoribosyl)-5-amino-4-imidazolecarboxamide. 1-(5'-Phosphoribosyl)-5-amino-4-(N-succinocarboxamide)-imidazole <=> Fumarate + 1-(5'-Phosphoribosyl)-5-amino-4-imidazolecarboxamide (R04559, EC 4.3.2.2). Catalysed by adenylosuccinate lyase: EXZ61_01125.
Step 10: 1-(5'-Phosphoribosyl)-5-amino-4-imidazolecarboxamide => 1-(5'-Phosphoribosyl)-5-formamido-4-imidazolecarboxamide. 10-Formyltetrahydrofolate + 1-(5'-Phosphoribosyl)-5-amino-4-imidazolecarboxamide <=> Tetrahydrofolate + 1-(5'-Phosphoribosyl)-5-formamido-4-imidazolecarboxamide (R04560, EC 2.1.2.3). Catalysed by phosphoribosylaminoimidazolecarboxamide formyltransferase / IMP cyclohydrolase: purH (EXZ61_05385).
Step 11: 1-(5'-Phosphoribosyl)-5-formamido-4-imidazolecarboxamide <=> IMP. IMP + H2O <=> 1-(5'-Phosphoribosyl)-5-formamido-4-imidazolecarboxamide (R01127, EC 3.5.4.10). Catalysed by phosphoribosylaminoimidazolecarboxamide formyltransferase / IMP cyclohydrolase: purH.

Adenine ribonucleotide degradation, AMP => Urate (module M00958, complete in this genome):
Step 1: AMP => IMP. Reaction R00181. No gene is listed for this step.
Step 2: IMP => Inosine. IMP + H2O <=> Inosine + Orthophosphate (R01126, EC 3.1.3.5). Catalysed by 5'-nucleotidase: EXZ61_17045; 5'/3'-nucleotidase: surE (EXZ61_08325); 5'-nucleotidase / UDP-sugar diphosphatase: EXZ61_16230.
Step 3: From the substrate of step 1: AMP => Adenosine. AMP + H2O <=> Adenosine + Orthophosphate (R00183, EC 3.1.3.5). Catalysed by 5'-nucleotidase: EXZ61_17045; 5'/3'-nucleotidase: surE; 5'-nucleotidase / UDP-sugar diphosphatase: EXZ61_16230.
Step 4: Adenosine => Inosine. Adenosine + H2O <=> Inosine + Ammonia (R01560, EC 3.5.4.4). Catalysed by purine-nucleoside/S-methyl-5'-thioadenosine phosphorylase / adenosine deaminase: pgeF (EXZ61_07865).
Step 5: Inosine <=> Hypoxanthine. Inosine + Orthophosphate <=> Hypoxanthine + alpha-D-Ribose 1-phosphate (R01863, EC 2.4.2.1). Catalysed by purine-nucleoside phosphorylase: EXZ61_11805; purine-nucleoside/S-methyl-5'-thioadenosine phosphorylase / adenosine deaminase: pgeF; purine/pyrimidine-nucleoside phosphorylase: EXZ61_06640.
Step 6: Hypoxanthine => Xanthine. Hypoxanthine + NAD+ + H2O <=> Xanthine + NADH + H+ (R01768, EC 1.17.1.4). Catalysed by xanthine dehydrogenase small subunit: xdhA (EXZ61_06430); xanthine dehydrogenase large subunit: xdhB (EXZ61_06425).
Step 7: Xanthine => Urate. Xanthine + NAD+ + H2O <=> Urate + NADH + H+ (R02103, EC 1.17.1.4). Catalysed by xanthine dehydrogenase small subunit: xdhA; xanthine dehydrogenase large subunit: xdhB.

Guanine ribonucleotide biosynthesis, IMP => GDP,GTP (module M00050, complete in this genome):
Step 1: IMP => Xanthosine 5'-phosphate. IMP + NAD+ + H2O <=> Xanthosine 5'-phosphate + NADH + H+ (R01130, EC 1.1.1.205). Catalysed by IMP dehydrogenase: guaB (EXZ61_09665).
Step 2: Xanthosine 5'-phosphate => GMP. ATP + Xanthosine 5'-phosphate + Ammonia <=> AMP + Diphosphate + GMP (R01230, EC 6.3.5.2). Catalysed by GMP synthase (glutamine-hydrolysing): guaA (EXZ61_09670). Alternatively: ATP + Xanthosine 5'-phosphate + L-Glutamine + H2O <=> AMP + Diphosphate + GMP + L-Glutamate (R01231, EC 6.3.5.2). Catalysed by GMP synthase (glutamine-hydrolysing): guaA.
Step 3: GMP <=> GDP. ATP + GMP <=> ADP + GDP (R00332, EC 2.7.4.8). Catalysed by guanylate kinase: EXZ61_04990.
Step 4: GDP <=> GTP. ATP + GDP <=> ADP + GTP (R00330, EC 2.7.4.6). Catalysed by nucleoside-diphosphate kinase: EXZ61_11445.

Adenine ribonucleotide biosynthesis, IMP => ADP,ATP (module M00049, complete in this genome):
Step 1: IMP => N6-(1,2-Dicarboxyethyl)-AMP. GTP + IMP + L-Aspartate <=> GDP + Orthophosphate + N6-(1,2-Dicarboxyethyl)-AMP (R01135, EC 6.3.4.4). Catalysed by adenylosuccinate synthase: EXZ61_11375.
Step 2: N6-(1,2-Dicarboxyethyl)-AMP => AMP. N6-(1,2-Dicarboxyethyl)-AMP <=> Fumarate + AMP (R01083, EC 4.3.2.2). Catalysed by adenylosuccinate lyase: EXZ61_01125.
Step 3: AMP <=> ADP. ATP + AMP <=> 2 ADP (R00127, EC 2.7.4.3). Catalysed by adenylate kinase: EXZ61_07615.
Step 4: ADP <=> ATP. ATP + NDP <=> ADP + Nucleoside triphosphate (R00331, EC 2.7.4.6). Catalysed by nucleoside-diphosphate kinase: EXZ61_11445.

Deoxyribonucleotide biosynthesis, ADP/GDP/CDP/UDP => dATP/dGTP/dCTP/dUTP (module M00053, complete in this genome):
Step 1: ADP => dADP. dADP + Thioredoxin disulfide + H2O <=> Thioredoxin + ADP (R02017, EC 1.17.4.1). Catalysed by ribonucleoside-diphosphate reductase alpha chain: EXZ61_05280; ribonucleoside-diphosphate reductase beta chain: EXZ61_05275.
Step 2: dADP <=> dATP. ATP + dADP <=> ADP + dATP (R01137, EC 2.7.4.6). Catalysed by nucleoside-diphosphate kinase: EXZ61_11445.
Step 3: New starting compound: GDP => dGDP. dGDP + Thioredoxin disulfide + H2O <=> GDP + Thioredoxin (R02019, EC 1.17.4.1). Catalysed by ribonucleoside-diphosphate reductase alpha chain: EXZ61_05280; ribonucleoside-diphosphate reductase beta chain: EXZ61_05275.
Step 4: dGDP <=> dGTP. ATP + dGDP <=> ADP + dGTP (R01857, EC 2.7.4.6). Catalysed by nucleoside-diphosphate kinase: EXZ61_11445.
Step 5: New starting compound: CDP => dCDP. dCDP + Thioredoxin disulfide + H2O <=> Thioredoxin + CDP (R02024, EC 1.17.4.1). Catalysed by ribonucleoside-diphosphate reductase alpha chain: EXZ61_05280; ribonucleoside-diphosphate reductase beta chain: EXZ61_05275.
Step 6: dCDP => dCTP. ATP + dCDP <=> ADP + dCTP (R02326, EC 2.7.4.6). Catalysed by nucleoside-diphosphate kinase: EXZ61_11445.
Step 7: New starting compound: UDP => dUDP. dUDP + Thioredoxin disulfide + H2O <=> Thioredoxin + UDP (R02018, EC 1.17.4.1). Catalysed by ribonucleoside-diphosphate reductase alpha chain: EXZ61_05280; ribonucleoside-diphosphate reductase beta chain: EXZ61_05275.
Step 8: dUDP => dUTP. ATP + dUDP <=> ADP + dUTP (R02331, EC 2.7.4.6). Catalysed by nucleoside-diphosphate kinase: EXZ61_11445.

Guanine ribonucleotide degradation, GMP => Urate (module M00959, complete in this genome):
Step 1: GMP => Guanosine. GMP + H2O <=> Guanosine + Orthophosphate (R01227, EC 3.1.3.5). Catalysed by 5'-nucleotidase: EXZ61_17045; 5'/3'-nucleotidase: surE; 5'-nucleotidase / UDP-sugar diphosphatase: EXZ61_16230.
Step 2: Guanosine <=> Guanine. Guanosine + Orthophosphate <=> Guanine + alpha-D-Ribose 1-phosphate (R02147, EC 2.4.2.1). Catalysed by purine-nucleoside phosphorylase: EXZ61_11805; purine-nucleoside/S-methyl-5'-thioadenosine phosphorylase / adenosine deaminase: pgeF; purine/pyrimidine-nucleoside phosphorylase: EXZ61_06640.
Step 3: Guanine => Xanthine. Guanine + H2O <=> Xanthine + Ammonia (R01676, EC 3.5.4.3). Catalysed by guanine deaminase: guaD (EXZ61_06465).
Step 4: Xanthine => Urate. Reaction R02103 (xdhA, xdhB), as in step 7 of module M00958.

Further reactions:
5-Hydroxyisourate => 5-Hydroxy-2-oxo-4-ureido-2,5-dihydro-1H-imidazole-5-carboxylate. 5-Hydroxyisourate + H2O <=> 5-Hydroxy-2-oxo-4-ureido-2,5-dihydro-1H-imidazole-5-carboxylate (R06601, EC 3.5.2.17). Catalysed by 5-hydroxyisourate hydrolase: uraH (EXZ61_03700).
(S)-Allantoin <=> Allantoate. (S)-Allantoin + H2O <=> Allantoate (R02425, EC 3.5.2.5). Catalysed by allantoinase: puuE (EXZ61_05780).
D-Ribose 5-phosphate => 5-Phospho-alpha-D-ribose 1-diphosphate. ATP + D-Ribose 5-phosphate <=> AMP + 5-Phospho-alpha-D-ribose 1-diphosphate (R01049, EC 2.7.6.1). Catalysed by ribose-phosphate pyrophosphokinase: EXZ61_04830.
1-(5'-Phosphoribosyl)-5-amino-4-imidazolecarboxamide <=> 5-Amino-4-imidazolecarboxyamide. 1-(5'-Phosphoribosyl)-5-amino-4-imidazolecarboxamide + Diphosphate <=> 5-Amino-4-imidazolecarboxyamide + 5-Phospho-alpha-D-ribose 1-diphosphate (R04378, EC 2.4.2.7). Catalysed by adenine phosphoribosyltransferase: EXZ61_21805.
AMP => Adenine. AMP + H2O <=> Adenine + D-Ribose 5-phosphate (R00182, EC 3.2.2.4). Catalysed by AMP nucleosidase: EXZ61_03005.
Adenine => Hypoxanthine. Adenine + H2O <=> Hypoxanthine + Ammonia (R01244, EC 3.5.4.2). Catalysed by adenine deaminase: EXZ61_06460.
Adenine <=> Deoxyadenosine. Deoxyadenosine + Orthophosphate <=> Adenine + 2-Deoxy-D-ribose 1-phosphate (R02557, EC 2.4.2.1). Catalysed by purine-nucleoside phosphorylase: EXZ61_11805.
dAMP <=> dADP. ATP + dAMP <=> ADP + dADP (R01547, EC 2.7.4.3). Catalysed by adenylate kinase: EXZ61_07615.
dAMP <=> Deoxyadenosine. dAMP + H2O <=> Deoxyadenosine + Orthophosphate (R02088, EC 3.1.3.5). Catalysed by 5'-nucleotidase: EXZ61_17045; 5'/3'-nucleotidase: surE; 5'-nucleotidase / UDP-sugar diphosphatase: EXZ61_16230.
Deoxyinosine <=> Hypoxanthine. Deoxyinosine + Orthophosphate <=> Hypoxanthine + 2-Deoxy-D-ribose 1-phosphate (R02748, EC 2.4.2.1). Catalysed by purine-nucleoside phosphorylase: EXZ61_11805.
AMP <=> Adenine. AMP + Diphosphate <=> Adenine + 5-Phospho-alpha-D-ribose 1-diphosphate (R00190, EC 2.4.2.7). Catalysed by adenine phosphoribosyltransferase: EXZ61_21805.
Adenosine <=> Adenine. Adenosine + Orthophosphate <=> Adenine + alpha-D-Ribose 1-phosphate (R01561, EC 2.4.2.1). Catalysed by purine-nucleoside phosphorylase: EXZ61_11805; purine-nucleoside/S-methyl-5'-thioadenosine phosphorylase / adenosine deaminase: pgeF; purine/pyrimidine-nucleoside phosphorylase: EXZ61_06640.
Xanthosine 5'-phosphate => Xanthosine. Xanthosine 5'-phosphate + H2O <=> Xanthosine + Orthophosphate (R02719, EC 3.1.3.5). Catalysed by 5'-nucleotidase: EXZ61_17045; 5'/3'-nucleotidase: surE; 5'-nucleotidase / UDP-sugar diphosphatase: EXZ61_16230.
Xanthosine <=> Xanthine. Xanthosine + Orthophosphate <=> Xanthine + alpha-D-Ribose 1-phosphate (R02297, EC 2.4.2.1). Catalysed by purine-nucleoside phosphorylase: EXZ61_11805; purine/pyrimidine-nucleoside phosphorylase: EXZ61_06640.
Urea => HCO3- + Ammonia. Urea + 2 H2O <=> HCO3- + 2 Ammonia (R13420, EC 3.5.1.5). Catalysed by urease subunit alpha: ureC (EXZ61_03325); urease subunit beta: EXZ61_03330; urease subunit gamma: ureA (EXZ61_03340).
P1,P4-Bis(5'-adenosyl)tetraphosphate => ADP. P1,P4-Bis(5'-adenosyl)tetraphosphate + H2O <=> 2 ADP (R00125, EC 3.6.1.41). Catalysed by bis(5'-nucleosyl)-tetraphosphatase (symmetrical): EXZ61_06485.
ATP => 3',5'-Cyclic AMP. ATP <=> 3',5'-Cyclic AMP + Diphosphate (R00089, EC 4.6.1.1). Catalysed by adenylate cyclase: EXZ61_01080, EXZ61_06195, EXZ61_09450.
GMP => IMP. IMP + Ammonia + NADP+ <=> GMP + NADPH + H+ (R01134, EC 1.7.1.7). Catalysed by GMP reductase: EXZ61_14955.
dGTP => dGMP. dGTP + H2O <=> dGMP + Diphosphate (R01855, EC 3.6.1.-). Catalysed by XTP/dITP diphosphohydrolase: rdgB (EXZ61_05390).
dGMP <=> Deoxyguanosine. dGMP + H2O <=> Deoxyguanosine + Orthophosphate (R01968, EC 3.1.3.5). Catalysed by 5'-nucleotidase: EXZ61_17045; 5'/3'-nucleotidase: surE; 5'-nucleotidase / UDP-sugar diphosphatase: EXZ61_16230.
dGMP <=> dGDP. ATP + dGMP <=> ADP + dGDP (R02090, EC 2.7.4.8). Catalysed by guanylate kinase: EXZ61_04990.
N6-Succino-2-amino-2'-deoxyadenylate => dZMP. N6-Succino-2-amino-2'-deoxyadenylate <=> dZMP + Fumarate (R12851, EC 4.3.2.2). Catalysed by adenylosuccinate lyase: EXZ61_01125.
dZMP => dZDP. dZMP + ATP <=> dZDP + ADP (R12852, EC 2.7.4.8). Catalysed by guanylate kinase: EXZ61_04990.
dZDP => dZTP. dZDP + ATP <=> dZTP + ADP (R12853, EC 2.7.4.6). Catalysed by nucleoside-diphosphate kinase: EXZ61_11445.
Deoxyguanosine <=> Guanine. Deoxyguanosine + Orthophosphate <=> Guanine + 2-Deoxy-D-ribose 1-phosphate (R01969, EC 2.4.2.1). Catalysed by purine-nucleoside phosphorylase: EXZ61_11805.
dGTP => Deoxyguanosine. dGTP + H2O <=> Deoxyguanosine + Triphosphate (R01856, EC 3.1.5.1). Catalysed by dGTPase: EXZ61_04695.
GTP => Guanosine 3'-diphosphate 5'-triphosphate. ATP + GTP <=> AMP + Guanosine 3'-diphosphate 5'-triphosphate (R00429, EC 2.7.6.5). Catalysed by GTP pyrophosphokinase: EXZ61_08875; GTP diphosphokinase / guanosine-3',5'-bis(diphosphate) 3'-diphosphatase: EXZ61_04980.
Guanosine 3'-diphosphate 5'-triphosphate <=> Guanosine 3',5'-bis(diphosphate). Guanosine 3'-diphosphate 5'-triphosphate + H2O <=> Guanosine 3',5'-bis(diphosphate) + Orthophosphate (R03409, EC 3.6.1.11, 3.6.1.40). Catalysed by exopolyphosphatase / guanosine-5'-triphosphate,3'-diphosphate pyrophosphatase: EXZ61_09285.
Guanosine 3',5'-bis(diphosphate) <=> GDP. Guanosine 3',5'-bis(diphosphate) + H2O <=> GDP + Diphosphate (R00336, EC 3.1.7.2). Catalysed by GTP diphosphokinase / guanosine-3',5'-bis(diphosphate) 3'-diphosphatase: EXZ61_04980.
GTP => 3',5'-Cyclic GMP. GTP <=> 3',5'-Cyclic GMP + Diphosphate (R00434, EC 4.6.1.1). Catalysed by adenylate cyclase: EXZ61_01080, EXZ61_06195, EXZ61_09450.
IDP <=> ITP. ATP + IDP <=> ADP + ITP (R00722, EC 2.7.4.6). Catalysed by nucleoside-diphosphate kinase: EXZ61_11445.
ITP => IMP. ITP + H2O <=> IMP + Diphosphate (R00720, EC 3.6.1.66). Catalysed by XTP/dITP diphosphohydrolase: rdgB.
ADP-ribose => D-Ribose 5-phosphate. ADP-ribose + H2O <=> AMP + D-Ribose 5-phosphate (R01054, EC 3.6.1.13, 3.6.1.-). Catalysed by ADP-ribose diphosphatase: EXZ61_12525.
XTP => Xanthosine 5'-phosphate. XTP + H2O <=> Xanthosine 5'-phosphate + Diphosphate (R02720, EC 3.6.1.66). Catalysed by XTP/dITP diphosphohydrolase: rdgB.
dIDP <=> dITP. ATP + dIDP <=> ADP + dITP (R03530, EC 2.7.4.6). Catalysed by nucleoside-diphosphate kinase: EXZ61_11445.
dITP => 2'-Deoxyinosine 5'-phosphate. dITP + H2O <=> 2'-Deoxyinosine 5'-phosphate + Diphosphate (R03531, EC 3.6.1.66). Catalysed by XTP/dITP diphosphohydrolase: rdgB.
2',3'-Cyclic AMP => 3'-AMP. 2',3'-Cyclic AMP + H2O <=> 3'-AMP (R03537, EC 3.1.4.16). Catalysed by 2',3'-cyclic-nucleotide 2'-phosphodiesterase / 3'-nucleotidase: EXZ61_17655.
3'-AMP => Adenosine. 3'-AMP + H2O <=> Adenosine + Orthophosphate (R01562, EC 3.1.3.6). Catalysed by 2',3'-cyclic-nucleotide 2'-phosphodiesterase / 3'-nucleotidase: EXZ61_17655; 5'/3'-nucleotidase: surE.
2',3'-Cyclic GMP => Guanosine 3'-phosphate. 2',3'-Cyclic GMP + H2O <=> Guanosine 3'-phosphate (R05135, EC 3.1.4.16). Catalysed by 2',3'-cyclic-nucleotide 2'-phosphodiesterase / 3'-nucleotidase: EXZ61_17655.
Guanosine 3'-phosphate => Guanosine. Guanosine 3'-phosphate + H2O <=> Guanosine + Orthophosphate (R02148, EC 3.1.3.6). Catalysed by 2',3'-cyclic-nucleotide 2'-phosphodiesterase / 3'-nucleotidase: EXZ61_17655; 5'/3'-nucleotidase: surE.
Sulfate => Adenylyl sulfate. ATP + Sulfate <=> Diphosphate + Adenylyl sulfate (R00529, EC 2.7.7.4). Catalysed by sulfate adenylyltransferase subunit 1: EXZ61_09350; sulfate adenylyltransferase subunit 2: cysD (EXZ61_09355).

Modules complete in this genome:
De novo purine biosynthesis, PRPP + glutamine => IMP (M00048)
Adenine ribonucleotide biosynthesis, IMP => ADP,ATP (M00049)
Guanine ribonucleotide biosynthesis, IMP => GDP,GTP (M00050)
Deoxyribonucleotide biosynthesis, ADP/GDP/CDP/UDP => dATP/dGTP/dCTP/dUTP (M00053)
PRPP biosynthesis, ribose-5P => PRPP (M00005)
Guanine ribonucleotide degradation, GMP => Urate (M00959)
Adenine ribonucleotide degradation, AMP => Urate (M00958)
